Sellimonas caecigallum JCM 35759

Carbohydrate-active enzymes of this genome, by CAZy family (locus or protein name [GenBank protein]).
Taxonomy ID: 2592333
Lineage: cellular organisms; Bacteria; Bacillati; Bacillota; Clostridia; Lachnospirales; Lachnospiraceae; Sellimonas
Glycoside Hydrolases (GH) in 41 proteins; GlycosylTransferases (GT) in 28 proteins; Carbohydrate Esterases (CE) in 6 proteins; Carbohydrate-Binding Modules (CBM) in 10 proteins

GH2 (4): ACI3DM_06890 [XKQ20132.1]; ACI3DM_03580 [XKQ21983.1]; ACI3DM_12590 [XKQ21171.1]; ACI3DM_03800 [XKQ22026.1]
GH3 (2): ACI3DM_00855 [XKQ22648.1]; ACI3DM_07160 [XKQ20179.1]
GH4 (1): ACI3DM_08770 (fragment) [XKQ22597.1]
GH13 (6): ACI3DM_03365 [XKQ21940.1]; ACI3DM_03360 [XKQ21939.1]; ACI3DM_09320 [XKQ20572.1]; ACI3DM_08975 (TreC) [XKQ20514.1]; ACI3DM_13180 [XKQ21283.1]; ACI3DM_07850 [XKQ20313.1]
GH16+CBM4+CBM4+CBM4 (1): ACI3DM_00850 [XKQ21476.1]
GH18 (1): ACI3DM_06640 [XKQ22531.1]
GH25 (1): ACI3DM_11320 [XKQ20935.1]
GH31 (1): ACI3DM_04615 [XKQ22169.1]
GH31+CBM32 (1): ACI3DM_07305 [XKQ20207.1]
GH32 (3): ACI3DM_04235 [XKQ22098.1]; ACI3DM_07845 [XKQ20312.1]; ACI3DM_04105 [XKQ22075.1]
GH36 (4): ACI3DM_06020 [XKQ22429.1]; ACI3DM_03470 [XKQ21961.1]; ACI3DM_09315 [XKQ20571.1]; ACI3DM_03450 [XKQ21957.1]
GH73 (1): ACI3DM_02245 [XKQ21731.1]
GH77 (1): ACI3DM_03210 (MalQ) [XKQ21913.1]
GH78 (1): ACI3DM_09375 [XKQ20579.1]
GH94 (2): ACI3DM_00880 [XKQ21481.1]; ACI3DM_00875 [XKQ21480.1]
GH112 (1): ACI3DM_07200 (GnpA) [XKQ20187.1]
GH123 (1): ACI3DM_08585 [XKQ20440.1]
GH129 (1): ACI3DM_07280 [XKQ20202.1]
GH133 (1): ACI3DM_03220 [XKQ21915.1]
GH146 (1): ACI3DM_02600 [XKQ21799.1]
GH170 (1): ACI3DM_08780 (fragment) [XKQ20478.1]
GT2 (14): ACI3DM_02100 [XKQ21706.1]; ACI3DM_02290 [XKQ21740.1]; ACI3DM_02265 [XKQ21735.1]; ACI3DM_08695 [XKQ20462.1]; ACI3DM_07515 [XKQ20248.1]; ACI3DM_10980 [XKQ20871.1]; ACI3DM_11005 [XKQ20876.1]; ACI3DM_10955 [XKQ20866.1]; ACI3DM_02095 [XKQ21705.1]; ACI3DM_02260 [XKQ21734.1]; ACI3DM_10950 [XKQ20865.1]; ACI3DM_02295 [XKQ21741.1]; ACI3DM_10975 [XKQ20870.1]; ACI3DM_10985 [XKQ20872.1]
GT4 (2): ACI3DM_10960 [XKQ20867.1]; ACI3DM_10940 [XKQ20863.1]
GT5 (1): ACI3DM_10760 (GlgA) [XKQ20831.1]
GT12 (1): ACI3DM_11015 [XKQ20878.1]
GT26 (1): ACI3DM_09490 [XKQ20601.1]
GT28 (1): ACI3DM_06760 [XKQ20108.1]
GT35 (2): ACI3DM_06565 [XKQ22516.1]; ACI3DM_03215 [XKQ21914.1]
GT51 (1): ACI3DM_09690 [XKQ20635.1]
GT119 (4): ACI3DM_11240 [XKQ20922.1]; ACI3DM_12425 [XKQ21140.1]; ACI3DM_02125 [XKQ21711.1]; ACI3DM_02175 [XKQ21721.1]
GT122 (1): ACI3DM_02275 [XKQ21737.1]
CE4 (5): ACI3DM_08960 [XKQ20511.1]; ACI3DM_02975 [XKQ21867.1]; ACI3DM_12130 [XKQ21084.1]; ACI3DM_01050 [XKQ21512.1]; ACI3DM_01895 [XKQ21668.1]
CE9 (1): ACI3DM_07955 (NagA) [XKQ20334.1]
CBM4 (1): ACI3DM_00845 (fragment) [XKQ21475.1]
CBM34+GH13 (2): ACI3DM_03205 [XKQ21912.1]; ACI3DM_05490 [XKQ22326.1]
CBM48+GH13 (3): ACI3DM_03225 (PulA) [XKQ21916.1]; ACI3DM_01295 [XKQ22547.1]; ACI3DM_06965 (GlgB) [XKQ20146.1]
CBM50 (2): ACI3DM_04045 [XKQ22065.1]; ACI3DM_05380 [XKQ22308.1]